Organism: Leptotrichia hofstadii. Proteins placed by automatic annotation (unreviewed entries).

Sub-pathway: AMP from ADP
Step 1 of 1: adenylate kinase (EC 2.7.4.3). Genes: adk (JCM16775_0145, A0A510JDV5)
  AMP + ATP = 2 ADP [RHEA:12973]

Sub-pathway: AMP from adenine
Step 1 of 1: adenine phosphoribosyltransferase (EC 2.4.2.7). Genes: apt (JCM16775_2183, A0A510JJU8)
  AMP + diphosphate = 5-phospho-alpha-D-ribose 1-diphosphate + adenine [RHEA:16609]

Pathway: AMP biosynthesis via salvage pathway (purine metabolism) in Leptotrichia hofstadii.
